Trehalose biosynthesis in Mesonia phycicola

Class: Glycan biosynthesis. Proteins placed by automatic annotation (unreviewed entries).

Member: alpha,alpha-trehalose-phosphate synthase (UDP-forming) (EC 2.4.1.15). Genes: SAMN04488096_102335 (A0A1M6C2P6)
  D-glucose 6-phosphate + UDP-alpha-D-glucose = alpha,alpha-trehalose 6-phosphate + UDP + H(+) [RHEA:18889]
